Organism: Brassica napus
Source: MapMan bin assignment (PLAZA 5.0)

Genes assigned to this bin (13):
A01p12050, C03p82880, C03p37420, C07p50870, C08p06840, C07p27470, C01p14350, A09p02250, C09p02350, A06p47080, A08p14750, A03p52410, A03p30720

MapMan bin: Protein biosynthesis > organelle machinery > translation elongation > elongation factor (EF-Tu)
Identifier: 17.7.4.1
Parent bin: Protein biosynthesis > organelle machinery > translation elongation
